Organism: Mucor lusitanicus CBS 277.49. Proteins placed by automatic annotation (unreviewed entries).

Member: enoyl-CoA hydratase 2 (EC 4.2.1.119); (3R)-hydroxyacyl-CoA dehydrogenase (EC 1.1.1.n12). Genes: MUCCIDRAFT_139165 (A0A168NHZ4)
  a (3R)-3-hydroxyacyl-CoA = a (2E)-enoyl-CoA + H2O [RHEA:26526]
  a (3R)-3-hydroxyacyl-CoA + NAD(+) = a 3-oxoacyl-CoA + NADH + H(+) [RHEA:32711]
Other members. Genes: MUCCIDRAFT_156753 (A0A168JIW5)

Pathway: fatty acid beta-oxidation (lipid metabolism) in Mucor lusitanicus CBS 277.49.
